FMN biosynthesis in Streptomyces cyaneochromogenes

Class: Cofactor biosynthesis. Proteins placed by automatic annotation (unreviewed entries).

Sub-pathway: FMN from riboflavin (ATP route)
Step 1 of 1: riboflavin kinase (EC 2.7.1.26); FAD synthase (EC 2.7.7.2). Genes: EJ357_33540 (A0A3Q9EX73)
  riboflavin + ATP = FMN + ADP + H(+) [RHEA:14357]
  FMN + ATP + H(+) = FAD + diphosphate [RHEA:17237]
